# Kat5
Organism: Rattus norvegicus (translated from human by orthology)
Identifier: A0A8I6AJG3

Regulation collected from pathway and interaction resources:
- Kat5 activates Kat5 [BioGRID, HINT, NetPath, SPIKE, iPTMnet; PMID 25301942, 17189186, 20100829, 21157427, 29494751, 29746960, 36949045, 12551922, 18451177]
- Cdk1 (Cyclin-dependent kinase 1) activates Kat5 [HPRD, HPRD-phos, NetworKIN, PhosphoPoint, PhosphoSite, RLIMS-P, SIGNOR, SPIKE, Sparser, dbPTM, iPTMnet, phosphoELM; PMID 12468530, 18669648, 17570479, 16103124, 21658600, 26829474]
- Abl1 inhibits Kat5 [PhosphoSite, REACH, SIGNOR, Sparser, iPTMnet; PMID 24044023, 26822153, 26391293, 26546517]
- Ep400 inhibits Kat5 [HINT, InnateDB, SPIKE; PMID 23266955, 33961781, 14966270, 20351180]
- Gsk3b activates Kat5 [ARN, HPRD, NetworKIN, PhosphoSite, REACH, SIGNOR, Sparser, iPTMnet, phosphoELM; PMID 22539723, 17570479, 21658600, 33381013]
- Uhrf1 activates Kat5 [HINT, Wang; PMID 23677994, 29268763, 35951156]
- A0A8I6G5V3 inhibits Kat5 [HPRD, SIGNOR, SPIKE; PMID 11927554, 16904321]
- A6JJR8 activates Kat5 [PhosphoSite, SIGNOR, Sparser, iPTMnet; PMID 23685072, 25544752]
- Ccnb1 acts on Kat5 [HPRD, HPRD-phos, PhosphoSite, iPTMnet, phosphoELM; PMID 12468530, 18669648]
- A0A8I6A306 inhibits (majority of sources) or activates Kat5 [SPIKE, Wang; PMID 20100829]
- A6J4J4 acts on Kat5 [HPRD, PhosphoPoint; PMID 16141325]
- Cdkn2b (Cyclin-dependent kinase 4 inhibitor B) inhibits (majority of sources) or activates Kat5 [SPIKE, Wang; PMID 16915296]
- Crebbp acts on Kat5 [HPRD, HPRD-phos; PMID 16001085]
- Ep300 acts on Kat5 [HPRD, HPRD-phos; PMID 16001085]
- Prkce activates Kat5 [SIGNOR, iPTMnet; PMID 17851107]
- Trib3 (Tribbles homolog 3) acts on Kat5 [HPRD, PhosphoPoint, SPIKE; PMID 16169070]
- Signalling regulators without a cited paper, each acts on Kat5: A6JJS2, Mapk11, Mapk12 [PhosphoSite]
- Signalling regulators without a cited paper, each activates Kat5: Atf2, Btk, Ctnnb1, Cul3, Nek6, Rps6ka2, Stk24 [Wang]; Mapk1, Mapk3 [Cui2007, Wang]; Mapk8, Nek3 [PhosphoNetworks, Wang]
- Signalling regulators without a cited paper, each inhibits Kat5: Atxn1l [KEGG]
- Atf2 (Cyclic AMP-dependent transcription factor ATF-2) represses transcription of Kat5 [TRRUST; PMID 18397884]
- Brd4 induces transcription of Kat5 [IntAct; PMID 24360279]
- Clock induces transcription of Kat5 [TRRUST, DoRothEA confidence D; PMID 18458078]
- Transcription factors without a cited paper, each induces transcription of Kat5: Sp1 [TFactS]
- Binding partners, no direction known: A0A0G2K4U7 [HuRI, IntAct; PMID 31515488, 32296183]; A0A0U1RS29 [HPRD, SPIKE; PMID 16169070]; A0A1B0GWQ3 [HINT, Lit-BM-17; PMID 20159953, 33961781, 26186194]; A0A8I5ZMG5 [HINT, HPRD, Lit-BM-17, SPIKE; PMID 22094252, 16169070]; A0A8I5ZR44 [HPRD, SPIKE; PMID 16169070]; A0A8I5ZYY0 [BioGRID, HINT; PMID 23777805, 18406329, 20224553]; A0A8I6AIZ9 [HPRD, SPIKE; PMID 15383276, 16713569]; A6HIT0 [HuRI, IntAct; PMID 25416956, 32296183]; A6HQV8 [HPRD, SPIKE; PMID 16169070]; A6J3X1 [BioGRID, HINT; PMID 23777805, 18406329, 20224553]; A6J680 [HPRD, SPIKE; PMID 16169070]; A6J8V5 [HINT, HPRD, SPIKE; PMID 10362352, 15829968, 16713569]; A6JAC3 [HPRD, Lit-BM-17, SPIKE; PMID 16169070, 19308289]; A6JLX3 [HINT, HuRI; PMID 33961781]; A6K758 [HPRD, SPIKE; PMID 16169070]; A6KLN9 [BioGRID, HINT; PMID 23777805, 18406329, 20224553]; A6KM92 [HINT, SPIKE; PMID 12963728, 15647280, 16230350, 33961781, 17145710]; A6KNB5 [BioGRID, HINT; PMID 23777805, 18406329, 20224553]; Actl6a [InnateDB, SPIKE; PMID 14966270, 17145710]; Apbb1 [BioGRID, HINT, HPRD, HuRI, Lit-BM-17, SPIKE; PMID 25342469, 14699153, 15044485, 16223726, 11441186, 15331662, 17368826, 16713569]; Arih2 [HPRD, SPIKE; PMID 16169070]; Atxn1 [HINT, HPRD, IntAct, SPIKE; PMID 17110330, 32814053, 17145710]; Bard1 [HPRD, SPIKE; PMID 15383276, 16713569]; Bmi1 [HPRD, SPIKE; PMID 16169070, 17145710]; C5h1orf174 [HPRD, SPIKE; PMID 16169070, 17145710]; Cct7 [HPRD, SPIKE; PMID 16169070]; Cdc42 [HPRD, SPIKE; PMID 16169070]; Cdk5rap2 [HPRD, SPIKE; PMID 16169070]; Cep126 [HPRD, Lit-BM-17, SPIKE; PMID 15383276, 17145710]; Creld1 [HPRD, SPIKE; PMID 16169070]
- Binding partners, no direction known: Cstf2 [HPRD, SPIKE; PMID 16169070, 16713569]; Dnaaf6 [HuRI, IntAct; PMID 25416956, 32296183]; ENSRNOG00000066746 [HPRD, SPIKE; PMID 15383276, 16713569]; Efna1 [HPRD, SPIKE; PMID 16169070]; Epc1 [HINT, HuRI, InnateDB; PMID 27153538, 33961781, 14966270]; Esr1 [HINT, HPRD, InnateDB, Lit-BM-17; PMID 11591700, 22081016, 16260778, 17418098]; Fam135b [HPRD, SPIKE; PMID 16169070]; Gadd45g [HPRD, Lit-BM-17, SPIKE; PMID 15383276, 16713569]; Gemin7 [HPRD, SPIKE; PMID 16169070]; Gemin7l1 [HPRD, SPIKE; PMID 16169070]; Gmcl1 [HuRI, IntAct; PMID 27107012, 32296183]; Gsto1 [HPRD, SPIKE; PMID 16169070]; H2ac18 [BioGRID, HINT; PMID 23777805, 18406329, 20224553]; H2ac25 [BioGRID, HINT; PMID 23777805, 18406329, 20224553]; H2aj [BioGRID, HINT; PMID 23777805, 18406329, 20224553]; Hap1 [HPRD, Lit-BM-17; PMID 15383276]; Hist1h2anl2 [BioGRID, HINT; PMID 23777805, 18406329, 20224553]; Hmbox1 [HuRI, IntAct; PMID 25416956, 32296183]; Hnrnph3 [HPRD, SPIKE; PMID 16169070]; Ik [HPRD, SPIKE; PMID 16169070]; Il9r [HPRD, Lit-BM-17, MPPI, NetPath, SPIKE, Wang; PMID 10486269]; Ing3 [BioGRID, InnateDB; PMID 30804473, 14966270]; Kpna3 [HuRI, SPIKE; PMID 16713569]; Lzts2 [HuRI, IntAct; PMID 25416956, 32296183]; Mad2l1bp [HPRD, SPIKE; PMID 16169070]; Mbtd1 [BioGRID, HINT; PMID 33594072, 27153538, 33961781]; Mir100hgl [HPRD, SPIKE; PMID 15383276, 16713569]; Nap1l5 [HPRD, SPIKE; PMID 16169070, 16189514]; Ndufv2 [HPRD, SPIKE; PMID 16169070]; Odc1 [HuRI, IntAct; PMID 25416956, 32296183]
- Binding partners, no direction known: Pitx2 [HPRD, Wang; PMID 12464179]; Pla2g4a [HINT, HPRD, InnateDB; PMID 11416127, 26303530]; Plekha4 [HPRD, SPIKE; PMID 16169070]; Pole2 [HPRD, SPIKE; PMID 16169070]; Psenen [Cui2007, Wang]; Ptpn4 [HPRD, Lit-BM-17, SPIKE; PMID 16169070]; Ptprs [HPRD, SPIKE; PMID 16169070]; Rchy1 [HINT, Lit-BM-17; PMID 14701804, 18263878]; Rela [InnateDB, Lit-BM-17; PMID 22249179]; Ruvbl1 [BioGRID, HINT, InnateDB, IntAct, SPIKE; PMID 37075745, 10966108, 15829968, 16230350, 18087039, 33961781, 35271311, 14966270, 11188926, 17145710]; Ruvbl2 [HINT, InnateDB, SPIKE; PMID 10966108, 16230350, 33961781, 35271311, 14966270, 11188926, 17145710]; Sat1 [HPRD, SPIKE; PMID 16169070]; Snrpd2l [HPRD, SPIKE; PMID 16169070]; Stx11 [HuRI, IntAct; PMID 25416956, 32296183]; Sun1 [HPRD, SPIKE; PMID 16169070]; Syn1 [HPRD, SPIKE; PMID 16169070]; Telo2 [HPRD, SPIKE; PMID 16169070]; Tfip11 [HINT, HuRI; PMID 34133714]; Zc2hc1c [HuRI, IntAct; PMID 32296183, 32814053]; Znf24 [HPRD, SPIKE; PMID 16169070]